Aromatic amino acid biosynthesis in Aquincola tertiaricarbonis RN12

Genome GCF_023573145.1 (Betaproteobacteria); 17 of 23 orthologous groups present.

- AroG1, 3-deoxy-D-arabino-heptulosonate 7-phosphate (DAHP) synthase (COG0722; EC 2.5.1.54): MW290_RS18355 (WP_250199143.1, 356 aa), MW290_RS24590 (WP_250196977.1, 371 aa), MW290_RS31810 (WP_250198329.1, 372 aa)
- AroB, 3-dehydroquinate synthetase (COG0337; EC 4.2.3.4): MW290_RS16835 (WP_250198861.1, 372 aa)
- AroQ, 3-dehydroquinate dehydratase (COG0757; EC 4.2.1.10): MW290_RS05300 (WP_250196222.1, 149 aa), MW290_RS10940 (WP_250194688.1, 148 aa)
- AroE, Shikimate 5-dehydrogenase (COG0169; EC 1.1.1.25): MW290_RS05305 (WP_250196223.1, 291 aa), MW290_RS11205 (WP_250194739.1, 277 aa), MW290_RS27760 (WP_250197593.1, 283 aa)
- AroK, Shikimate kinase (COG0703; EC 2.7.1.71): MW290_RS08065 (WP_250194165.1, 306 aa), MW290_RS16830 (WP_250198860.1, 185 aa)
- AroA, 5-enolpyruvylshikimate-3-phosphate synthase (COG0128; EC 2.5.1.19): MW290_RS20945 (WP_250199609.1, 671 aa)
- AroC, Chorismate synthase (COG0082; EC 4.2.3.5): MW290_RS10465 (WP_250194605.1, 365 aa)
- PheA, Chorismate mutase (COG1605; EC 5.4.99.5): MW290_RS20955 (WP_250199611.1, 368 aa)
- PheA2, Prephenate dehydratase (COG0077; EC 4.2.1.51): MW290_RS20955 (WP_250199611.1, 368 aa)
- TyrA, Prephenate dehydrogenase (COG0287; EC 1.3.1.12): MW290_RS20950 (WP_250199610.1, 300 aa)
- TrpE, Anthranilate/para-aminobenzoate synthases component I (COG0147): MW290_RS07030 (WP_250196538.1, 631 aa), MW290_RS30670 (WP_250198114.1, 491 aa)
- PabA, Anthranilate/para-aminobenzoate synthase component II (glutamine amidotransferase) (COG0512): MW290_RS30665 (WP_250198113.1, 191 aa)
- TrpD, Anthranilate phosphoribosyltransferase glycosyltransferase domain (COG0547; EC 2.4.2.18): MW290_RS22655 (WP_250199912.1, 321 aa), MW290_RS30655 (WP_250198111.1, 343 aa)
- TrpF, Phosphoribosylanthranilate isomerase (COG0135; EC 5.3.1.24): MW290_RS18520 (WP_250199174.1, 222 aa)
- TrpC, Indole-3-glycerol phosphate synthase (COG0134; EC 4.1.1.48): MW290_RS30650 (WP_250198110.1, 262 aa)
- TrpA, Tryptophan synthase alpha chain (COG0159; EC 4.2.1.20): MW290_RS18530 (WP_250199176.1, 269 aa)
- TrpB, Tryptophan synthase beta chain (COG0133; EC 4.2.1.20): MW290_RS18525 (WP_250199175.1, 409 aa)
Not found in this genome: AroGA (COG2876), AroG2 (COG3200), AroD (COG0710), AroK2 (COG1685), AroH (COG4401), TrpB2 (COG1350)
